D-alanine biosynthesis in Paenirhodobacter enshiensis

Class: Amino-acid biosynthesis. Proteins placed by automatic annotation (unreviewed entries).

Sub-pathway: D-alanine from L-alanine
Step 1 of 1: alanine racemase (EC 5.1.1.1). Genes: CG50_10335 (A0A086XQW8)
  L-alanine = D-alanine [RHEA:20249]
